MapMan bin: Protein biosynthesis > ribosome biogenesis > large ribosomal subunit (LSU) > LSU proteome > component RPL28
Species: Avicennia marina
Database: MapMan bin assignment (PLAZA 5.0)
Identifier: 17.1.2.1.29
Parent bin: Protein biosynthesis > ribosome biogenesis > large ribosomal subunit (LSU) > LSU proteome

Genes assigned to this bin (3):
- MSTRG.22607
- MSTRG.11006
- MSTRG.4760
